Organism: Zea mays CML277
Source: MaizeGDB_E2P2_CML277 E2P2 pathway table (computationally predicted pathway/genome database)

Reactions in order:
1. NAD(P)H + 2-oxoglutarate + ammonium + H+ <=> NAD(P)+ + H2O + L-glutamate (EC 1.4.1.3)
   enzyme: glutamate dehydrogenase [NAD(P)(+)], encoded by Zm00024ab061450, Zm00024ab437980

Genes (2): Zm00024ab061450, Zm00024ab437980

This is the pathway L-glutamate biosynthesis II

Identifier: GLUTAMATE-SYN2-PWY
Pathway class: L-glutamate Biosynthesis
Evidence in the reference record: computational

Summary (from the reference record of this pathway):
Summary from MetaCyc: Glutamate is biosynthesized in the mitochondrion from the tricarboxylic acid (TCA) cycle intermediate α-ketoglutarate. As shown in this pathway, glutamate dehydrogenase NAD(P)+ produces glutamate by reductive amination of α-ketoglutarate with ammonia. Glutamate is a precursor of proline, ornithine, arginine and glutamine. Other reactions of glutamate biosynthesis are also found. In bacteria, glutamate dehydrogenase and glutamate synthase are both involved in ammonia assimilation. Glutamate synthase (NADPH) (see pathway glutamate biosynthesis I) is widespread in bacteria and is utilized at low concentrations of ammonia. Glutamate dehydrogenase (NADP+) (see pathway glutamate biosynthesis III) does not appear to operate when ammonia is scarce. In fungi and plants, glutamate synthase (NADH) is also involved in ammonia assimilation (see pathway glutamate biosynthesis IV). Plants and cyanobacteria [PMID 10898944] can use a ferredoxin-dependent glutamate synthase (see pathway glutamate biosynthesis V).
